Chorismate biosynthesis in Paraurantiacibacter namhicola

Class: Metabolic intermediate biosynthesis. Proteins placed by automatic annotation (unreviewed entries).

Sub-pathway: chorismate from D-erythrose 4-phosphate and phosphoenolpyruvate
Step 2 of 7: 3-dehydroquinate synthase (EC 4.2.3.4). Genes: aroB (A6F65_01907, A0A1C7D9N8)
  7-phospho-2-dehydro-3-deoxy-D-arabino-heptonate = 3-dehydroquinate + phosphate [RHEA:21968]
Step 3 of 7: 3-dehydroquinate dehydratase (EC 4.2.1.10). Genes: yqhS (A6F65_02009, A0A1C7DA17)
  3-dehydroquinate = 3-dehydroshikimate + H2O [RHEA:21096]
Step 4 of 7: shikimate dehydrogenase (NADP(+)) (EC 1.1.1.25). Genes: aroE (A6F65_00433, A0A1C7D5N0)
  shikimate + NADP(+) = 3-dehydroshikimate + NADPH + H(+) [RHEA:17737]
Step 5 of 7: shikimate kinase (EC 2.7.1.71). Genes: aroK (A6F65_01906, A0A1C7D9M5)
  shikimate + ATP = 3-phosphoshikimate + ADP + H(+) [RHEA:13121]
Step 6 of 7: 3-phosphoshikimate 1-carboxyvinyltransferase (EC 2.5.1.19). Genes: aroA (A6F65_01450, A0A1C7D8I5)
  3-phosphoshikimate + phosphoenolpyruvate = 5-O-(1-carboxyvinyl)-3-phosphoshikimate + phosphate [RHEA:21256]
Step 7 of 7: chorismate synthase (EC 4.2.3.5). Genes: aroC (A6F65_02542, A0A1C7DBE2)
  5-O-(1-carboxyvinyl)-3-phosphoshikimate = chorismate + phosphate [RHEA:21020]
